A KEGG organism pathway
Organism: Sander vitreus (walleye) (Eukaryotes > Animals > Fishes > other Teleostei)
Derived from the reference map by orthology, which does not show that the pathway is active here.
Only part of this genome's gene assignments is listed here.

Reactions:
  Succinate + Quinone => Fumarate + Hydroquinone. Quinone + Succinate <=> Hydroquinone + Fumarate (R02164, EC 1.3.5.1). Catalysed by succinate dehydrogenase (ubiquinone) cytochrome b560 subunit: sdhc (144526728).
  Ubiquinone + NADH + H+ => Ubiquinol + NAD+. Ubiquinone + NADH + H+ + 4 H+ <=> Ubiquinol + NAD+ + 4 H+ (R11945, EC 7.1.1.2). Catalysed by NADH-ubiquinone oxidoreductase chain 1: ND1 (26128876); NADH-ubiquinone oxidoreductase chain 3: ND3 (26128888); NADH-ubiquinone oxidoreductase chain 4: ND4 (26128867); NADH dehydrogenase (ubiquinone) Fe-S protein 1: ndufs1 (144512631), 144525275; NADH dehydrogenase (ubiquinone) Fe-S protein 8: ndufs8b (144524365), ndufs8a (144528494); NADH dehydrogenase (ubiquinone) flavoprotein 1: 144518955, ndufv1 (144528901); NADH dehydrogenase (ubiquinone) flavoprotein 2: ndufv2 (144526716).

Other genes on the map:
  CYTB (26128893): ubiquinol-cytochrome c reductase cytochrome b subunit [K00412]
  cyc1 (144517245): ubiquinol-cytochrome c reductase cytochrome c1 subunit [K00413]
  uqcrc2a (144530442): ubiquinol-cytochrome c reductase core subunit 2 [K00415]
  uqcrc2b (144536121): ubiquinol-cytochrome c reductase core subunit 2 [K00415]
  uqcrh (144523518): ubiquinol-cytochrome c reductase subunit 6 [K00416]
  144526477: ubiquinol-cytochrome c reductase subunit 6 [K00416]
  uqcrq (144524507): ubiquinol-cytochrome c reductase subunit 8 [K00418]
  uqcr10 (144531366): ubiquinol-cytochrome c reductase subunit 9 [K00419]
  144519698: H+/K+-exchanging ATPase subunit alpha [K01542; EC 7.2.2.19]
  ATP6 (26128863): F-type H+-transporting ATPase subunit a [K02126]
  144515882: F-type H+-transporting ATPase subunit c [K02128]
  atp5mc3a (144525257): F-type H+-transporting ATPase subunit c [K02128]
  atp5mc1 (144530312): F-type H+-transporting ATPase subunit c [K02128]
  atp5mf (144530250): F-type H+-transporting ATPase subunit f [K02130]
  144518379: F-type H+-transporting ATPase subunit alpha [K02132]
  atp5f1a (144531822): F-type H+-transporting ATPase subunit alpha [K02132]
  atp5f1b (144513036): F-type H+-transporting ATPase subunit beta [K02133; EC 7.1.2.2]
  atp5f1d (144523604): F-type H+-transporting ATPase subunit delta [K02134]
  atp5f1e (144520699): F-type H+-transporting ATPase subunit epsilon [K02135]
  atp5f1c (144512244): F-type H+-transporting ATPase subunit gamma [K02136]
  atp5po (144524499): F-type H+-transporting ATPase subunit O [K02137]
  atp5pd (144530537): F-type H+-transporting ATPase subunit d [K02138]
  144535994: F-type H+-transporting ATPase subunit d [K02138]
  144527021: F-type H+-transporting ATPase subunit g [K02140]
  atp5mg (144527947): F-type H+-transporting ATPase subunit g [K02140]
  atp6v1h (144526569): V-type H+-transporting ATPase subunit H [K02144]
  144520509: V-type H+-transporting ATPase subunit d [K02146]
  atp6v1b2b (144531100): V-type H+-transporting ATPase subunit B [K02147]
  atp6v1b2a (144532298): V-type H+-transporting ATPase subunit B [K02147]
  144520098: V-type H+-transporting ATPase subunit C [K02148]
  atp6v1c1b (144529068): V-type H+-transporting ATPase subunit C [K02148]
  atp6v1d (144533221): V-type H+-transporting ATPase subunit D [K02149]
  atp6v1e1b (144512223): V-type H+-transporting ATPase subunit E [K02150]
  atp6v1e1a (144522650): V-type H+-transporting ATPase subunit E [K02150]
  atp6v1f (144532565): V-type H+-transporting ATPase subunit F [K02151]
  atp6v1g1 (144531768): V-type H+-transporting ATPase subunit G [K02152]
  atp6v0e1 (144524600): V-type H+-transporting ATPase subunit e [K02153]
  atp6v0e2 (144533040): V-type H+-transporting ATPase subunit e [K02153]
  atp6v0a2b (144518222): V-type H+-transporting ATPase subunit a [K02154]
  144524434: V-type H+-transporting ATPase subunit a [K02154]
  atp6v0a1a (144529744): V-type H+-transporting ATPase subunit a [K02154]
  atp6v0a2a (144531547): V-type H+-transporting ATPase subunit a [K02154]
  144536598: V-type H+-transporting ATPase subunit a [K02154]
  COX1 (26128884): cytochrome c oxidase subunit 1 [K02256; EC 7.1.1.9]
  cox17 (144525564): cytochrome c oxidase assembly protein subunit 17 [K02260]
  COX3 (26128864): cytochrome c oxidase subunit 3 [K02262]
  cox4i1 (144517852): cytochrome c oxidase subunit 4 [K02263]
  cox5aa (144522290): cytochrome c oxidase subunit 5a [K02264]
  cox6a1 (144517952): cytochrome c oxidase subunit 6a [K02266]
  cox6a2 (144530301): cytochrome c oxidase subunit 6a [K02266]
  cox6b2 (144519539): cytochrome c oxidase subunit 6b [K02267]
  144529395: cytochrome c oxidase subunit 6b [K02267]
  cox6b1 (144535800): cytochrome c oxidase subunit 6b [K02267]
  cox6c (144517278): cytochrome c oxidase subunit 6c [K02268]
  cox7a2b (144533890): cytochrome c oxidase subunit 7a [K02270]
  cox7b (144528111): cytochrome c oxidase subunit 7b [K02271]
  cox7c (144518111): cytochrome c oxidase subunit 7c [K02272]
  cox8b (144522674): cytochrome c oxidase subunit 8 [K02273]
  atp6v0b (144526546): V-type H+-transporting ATPase 21kDa proteolipid subunit [K03661]
  ndufs4 (144518469): NADH dehydrogenase (ubiquinone) Fe-S protein 4 [K03937]
  ndufs5 (144529354): NADH dehydrogenase (ubiquinone) Fe-S protein 5 [K03938]
  ndufs6 (144529167): NADH dehydrogenase (ubiquinone) Fe-S protein 6 [K03939]
  ndufa2 (144513461): NADH dehydrogenase (ubiquinone) 1 alpha subcomplex subunit 2 [K03946]
  ndufa3 (144519573): NADH dehydrogenase (ubiquinone) 1 alpha subcomplex subunit 3 [K03947]
  ndufa5 (144537754): NADH dehydrogenase (ubiquinone) 1 alpha subcomplex subunit 5 [K03949]
  ndufa8 (144531749): NADH dehydrogenase (ubiquinone) 1 alpha subcomplex subunit 8 [K03952]
  ndufa9a (144522643): NADH dehydrogenase (ubiquinone) 1 alpha subcomplex subunit 9 [K03953]
  ndufab1b (144530507): NADH dehydrogenase (ubiquinone) 1 alpha/beta subcomplex 1, acyl-carrier protein [K03955]
  ndufb2 (144537639): NADH dehydrogenase (ubiquinone) 1 beta subcomplex subunit 2 [K03958]
  ndufb3 (144526911): NADH dehydrogenase (ubiquinone) 1 beta subcomplex subunit 3 [K03959]
  ndufb5 (144523376): NADH dehydrogenase (ubiquinone) 1 beta subcomplex subunit 5 [K03961]
  ndufb8 (144536627): NADH dehydrogenase (ubiquinone) 1 beta subcomplex subunit 8 [K03964]
  ndufb10 (144529862): NADH dehydrogenase (ubiquinone) 1 beta subcomplex subunit 10 [K03966]
  ndufa12 (144512343): NADH dehydrogenase (ubiquinone) 1 alpha subcomplex subunit 12 [K11352]
  ndufa13 (144526254): NADH dehydrogenase (ubiquinone) 1 alpha subcomplex subunit 13 [K11353]

This pathway is Oxidative phosphorylation - Sander vitreus (walleye).
KEGG pathway svit00190
Class: Metabolism > Energy metabolism

Modules complete in this genome:
  NADH dehydrogenase (ubiquinone) Fe-S protein/flavoprotein complex, mitochondria (M00143)
  Cytochrome bc1 complex respiratory unit (M00151)
  V-type ATPase, eukaryotes (M00160)
